Lipoic acid metabolism - Hymenobacter busanensis
KEGG pathway hbn00785
Organism: Hymenobacter busanensis (Prokaryotes > Bacteria > Bacteroidota > Hymenobacter)
Projected from a reference pathway through KEGG orthologs, so not all of it need apply to this organism.
Only part of this genome's gene assignments is listed here.
Class: Metabolism > Metabolism of cofactors and vitamins

[Lipoic acid biosynthesis, plants and bacteria, octanoyl-ACP => dihydrolipoyl-E2/H (module M00881, complete in this genome)]
Step 1: Octanoyl-[acp] => [Lipoyl-carrier protein E2]-N6-octanoyl-L-lysine. Octanoyl-[acp] + Lipoyl-carrier protein E2 <=> [Lipoyl-carrier protein E2]-N6-octanoyl-L-lysine + Acyl-carrier protein (R12427, EC 2.3.1.181). Catalysed by lipoyl(octanoyl) transferase: lipB (GUY19_15465).
Step 2: [Lipoyl-carrier protein E2]-N6-octanoyl-L-lysine => Enzyme N6-(dihydrolipoyl)lysine. [Lipoyl-carrier protein E2]-N6-octanoyl-L-lysine + [Fe-S] cluster scaffold protein carrying a [4Fe-4S]2+ cluster + 2 S-Adenosyl-L-methionine + 2 Reduced [2Fe-2S] ferredoxin + 8 H+ <=> Enzyme N6-(dihydrolipoyl)lysine + [Fe-S] cluster scaffold protein + 2 Hydrogen sulfide + 4 Fe2+ + 2 L-Methionine + 2 5'-Deoxyadenosine + 2 Oxidized [2Fe-2S] ferredoxin (R12423, EC 2.8.1.8). Catalysed by lipoyl synthase: lipA (GUY19_12715).
Step 3: From the substrate of step 1: Octanoyl-[acp] => [Glycine cleavage system H]-N6-octanoyl-L-lysine. Octanoyl-[acp] + Glycine cleavage system H <=> [Glycine cleavage system H]-N6-octanoyl-L-lysine + Acyl-carrier protein (R12428, EC 2.3.1.181). Catalysed by lipoyl(octanoyl) transferase: lipB.
Step 4: [Glycine cleavage system H]-N6-octanoyl-L-lysine => Dihydrolipoylprotein. [Glycine cleavage system H]-N6-octanoyl-L-lysine + [Fe-S] cluster scaffold protein carrying a [4Fe-4S]2+ cluster + 2 S-Adenosyl-L-methionine + 2 Reduced [2Fe-2S] ferredoxin + 8 H+ <=> Dihydrolipoylprotein + [Fe-S] cluster scaffold protein + 2 Hydrogen sulfide + 4 Fe2+ + 2 L-Methionine + 2 5'-Deoxyadenosine + 2 Oxidized [2Fe-2S] ferredoxin (R12424, EC 2.8.1.8). Catalysed by lipoyl synthase: lipA.

[Glycine cleavage system (module M00621, complete in this genome)]
Step 1: Glycine + Lipoylprotein <=> [Protein]-S8-aminomethyldihydrolipoyllysine + CO2 (R03425, EC 1.4.4.2). Catalysed by glycine cleavage system P protein (glycine dehydrogenase): gcvP (GUY19_12700).
Step 2: [Protein]-S8-aminomethyldihydrolipoyllysine + Tetrahydrofolate <=> Dihydrolipoylprotein + 5,10-Methylenetetrahydrofolate + Ammonia (R04125, EC 2.1.2.10). Catalysed by glycine cleavage system T protein (aminomethyltransferase): gcvT (GUY19_19110).
Step 3: Dihydrolipoylprotein <=> Lipoylprotein. Dihydrolipoylprotein + NAD+ <=> Lipoylprotein + NADH + H+ (R03815, EC 1.8.1.4). Catalysed by dihydrolipoyl dehydrogenase: lpdA (GUY19_07700), lpdA (GUY19_12590).
Step 4: From the substrate of step 2: Glycine + Tetrahydrofolate => Ammonia + 5,10-Methylenetetrahydrofolate. Glycine + Tetrahydrofolate + NAD+ <=> 5,10-Methylenetetrahydrofolate + Ammonia + CO2 + NADH + H+ (R01221, EC 1.4.1.27). Catalysed by glycine cleavage system P protein (glycine dehydrogenase): gcvP; dihydrolipoyl dehydrogenase: lpdA; glycine cleavage system T protein (aminomethyltransferase): gcvT; glycine cleavage system H protein: gcvH (GUY19_11155).

[Further reactions]
- Pyruvate + Thiamin diphosphate => 2-(alpha-Hydroxyethyl)thiamine diphosphate. Pyruvate + Thiamin diphosphate <=> 2-(alpha-Hydroxyethyl)thiamine diphosphate + CO2 (R00014, EC 1.2.4.1). Catalysed by pyruvate dehydrogenase E1 component subunit alpha: pdhA (GUY19_14240).
- 2-(alpha-Hydroxyethyl)thiamine diphosphate + Enzyme N6-(lipoyl)lysine <=> [Dihydrolipoyllysine-residue acetyltransferase] S-acetyldihydrolipoyllysine + Thiamin diphosphate (R03270, EC 1.2.4.1). Catalysed by pyruvate dehydrogenase E1 component subunit alpha: pdhA.
- [Dihydrolipoyllysine-residue acetyltransferase] S-acetyldihydrolipoyllysine => Acetyl-CoA + Enzyme N6-(dihydrolipoyl)lysine. Acetyl-CoA + Enzyme N6-(dihydrolipoyl)lysine <=> CoA + [Dihydrolipoyllysine-residue acetyltransferase] S-acetyldihydrolipoyllysine (R02569, EC 2.3.1.12). Catalysed by pyruvate dehydrogenase E2 component (dihydrolipoyllysine-residue acetyltransferase): GUY19_20490.
- Enzyme N6-(dihydrolipoyl)lysine <=> Enzyme N6-(lipoyl)lysine. Enzyme N6-(dihydrolipoyl)lysine + NAD+ <=> Enzyme N6-(lipoyl)lysine + NADH + H+ (R07618, EC 1.8.1.4). Catalysed by dihydrolipoyl dehydrogenase: lpdA.
- 2-Oxoglutarate + Thiamin diphosphate => 3-Carboxy-1-hydroxypropyl-ThPP. 2-Oxoglutarate + Thiamin diphosphate <=> 3-Carboxy-1-hydroxypropyl-ThPP + CO2 (R00621, EC 1.2.4.2). Catalysed by 2-oxoglutarate dehydrogenase E1 component: GUY19_12620.
- 3-Carboxy-1-hydroxypropyl-ThPP + Enzyme N6-(lipoyl)lysine <=> [Dihydrolipoyllysine-residue succinyltransferase] S-succinyldihydrolipoyllysine + Thiamin diphosphate (R03316, EC 1.2.4.2). Catalysed by 2-oxoglutarate dehydrogenase E1 component: GUY19_12620.
- Links Thiamin diphosphate + 3-Methyl-2-oxobutanoic acid and 2-Methyl-1-hydroxypropyl-ThPP. 3-Methyl-2-oxobutanoic acid + Thiamin diphosphate <=> 2-Methyl-1-hydroxypropyl-ThPP + CO2 (R07599, EC 1.2.4.4). Catalysed by 2-oxoisovalerate dehydrogenase E1 component: GUY19_03020, GUY19_12745.
- Links 2-Methyl-1-hydroxypropyl-ThPP + Enzyme N6-(lipoyl)lysine and Thiamin diphosphate + [Dihydrolipoyllysine-residue (2-methylpropanoyl)transferase] S-(2-methylpropanoyl)dihydrolipoyllysine. 2-Methyl-1-hydroxypropyl-ThPP + Enzyme N6-(lipoyl)lysine <=> [Dihydrolipoyllysine-residue (2-methylpropanoyl)transferase] S-(2-methylpropanoyl)dihydrolipoyllysine + Thiamin diphosphate (R07600, EC 1.2.4.4). Catalysed by 2-oxoisovalerate dehydrogenase E1 component: GUY19_03020, GUY19_12745.
- Links Thiamin diphosphate + 4-Methyl-2-oxopentanoate and 3-Methyl-1-hydroxybutyl-ThPP. 4-Methyl-2-oxopentanoate + Thiamin diphosphate <=> 3-Methyl-1-hydroxybutyl-ThPP + CO2 (R07601, EC 1.2.4.4). Catalysed by 2-oxoisovalerate dehydrogenase E1 component: GUY19_03020, GUY19_12745.
- Links 3-Methyl-1-hydroxybutyl-ThPP + Enzyme N6-(lipoyl)lysine and Thiamin diphosphate + [Dihydrolipoyllysine-residue (2-methylpropanoyl)transferase] S-(3-methylbutanoyl)dihydrolipoyllysine. 3-Methyl-1-hydroxybutyl-ThPP + Enzyme N6-(lipoyl)lysine <=> [Dihydrolipoyllysine-residue (2-methylpropanoyl)transferase] S-(3-methylbutanoyl)dihydrolipoyllysine + Thiamin diphosphate (R07602, EC 1.2.4.4). Catalysed by 2-oxoisovalerate dehydrogenase E1 component: GUY19_03020, GUY19_12745.
- Links Thiamin diphosphate + (S)-3-Methyl-2-oxopentanoic acid and 2-Methyl-1-hydroxybutyl-ThPP. (S)-3-Methyl-2-oxopentanoic acid + Thiamin diphosphate <=> 2-Methyl-1-hydroxybutyl-ThPP + CO2 (R07603, EC 1.2.4.4). Catalysed by 2-oxoisovalerate dehydrogenase E1 component: GUY19_03020, GUY19_12745.
- Links 2-Methyl-1-hydroxybutyl-ThPP + Enzyme N6-(lipoyl)lysine and Thiamin diphosphate + [Dihydrolipoyllysine-residue (2-methylpropanoyl)transferase] S-(2-methylbutanoyl)dihydrolipoyllysine. 2-Methyl-1-hydroxybutyl-ThPP + Enzyme N6-(lipoyl)lysine <=> [Dihydrolipoyllysine-residue (2-methylpropanoyl)transferase] S-(2-methylbutanoyl)dihydrolipoyllysine + Thiamin diphosphate (R07604, EC 1.2.4.4). Catalysed by 2-oxoisovalerate dehydrogenase E1 component: GUY19_03020, GUY19_12745.
- [Dihydrolipoyllysine-residue succinyltransferase] S-glutaryldihydrolipoyllysine => Enzyme N6-(dihydrolipoyl)lysine + Glutaryl-CoA. Glutaryl-CoA + Enzyme N6-(dihydrolipoyl)lysine <=> CoA + [Dihydrolipoyllysine-residue succinyltransferase] S-glutaryldihydrolipoyllysine (R02571, EC 2.3.1.61). Catalysed by 2-oxoglutarate dehydrogenase E2 component (dihydrolipoamide succinyltransferase): GUY19_04360, odhB (GUY19_12615).
- [Dihydrolipoyllysine-residue succinyltransferase] S-succinyldihydrolipoyllysine => Succinyl-CoA + Enzyme N6-(dihydrolipoyl)lysine. Succinyl-CoA + Enzyme N6-(dihydrolipoyl)lysine <=> CoA + [Dihydrolipoyllysine-residue succinyltransferase] S-succinyldihydrolipoyllysine (R02570, EC 2.3.1.61). Catalysed by 2-oxoglutarate dehydrogenase E2 component (dihydrolipoamide succinyltransferase): GUY19_04360, odhB.

[Modules complete in this genome]
- Glycine cleavage system (M00621)
- Lipoic acid biosynthesis, plants and bacteria, octanoyl-ACP => dihydrolipoyl-E2/H (M00881)
